MapMan bin: RNA processing > pre-mRNA splicing > spliceosome-associated non-snRNP factor activities > splicing regulatory kinase (PRP4K)
Species: Setaria viridis
Database: MapMan bin assignment (PLAZA 5.0)
Identifier: 16.2.6.8
Parent bin: RNA processing > pre-mRNA splicing > spliceosome-associated non-snRNP factor activities

Genes assigned to this bin (2):
- LOC117847843 (uncharacterized LOC117847843)
- LOC117836221 (serine/threonine-protein kinase prp4)
